# Polycyclic aromatic hydrocarbon degradation - Acinetobacter oleivorans
KEGG pathway acd00624
Organism: Acinetobacter oleivorans (Prokaryotes > Bacteria > other Gammaproteobacteria > Acinetobacter)
Derived from the reference map by orthology, which does not show that the pathway is active here.
Class: Metabolism > Xenobiotics biodegradation and metabolism

## Reactions
  3,4-Dihydroxybenzoate => 3-Carboxy-cis,cis-muconate. 3,4-Dihydroxybenzoate + Oxygen <=> 3-Carboxy-cis,cis-muconate (R01631, EC 1.13.11.3). Catalysed by protocatechuate 3,4-dioxygenase, alpha subunit: AOLE_08430; protocatechuate 3,4-dioxygenase, beta subunit: AOLE_08425.
  Salicylate => Catechol. Salicylate + Oxygen + NADH + H+ <=> Catechol + CO2 + NAD+ + H2O (R00818, EC 1.14.13.1). Catalysed by salicylate hydroxylase: AOLE_06150.
  1-Hydroxy-2-naphthoate <=> Naphthalene-1,2-diol. 1-Hydroxy-2-naphthoate + NADH + H+ + Oxygen <=> Naphthalene-1,2-diol + CO2 + NAD+ + H2O (R05632, EC 1.14.13.1). Catalysed by salicylate hydroxylase: AOLE_06150.
